A KEGG organism pathway
Organism: Beijerinckia indica (Prokaryotes > Bacteria > Alphaproteobacteria > Beijerinckia)
Genes are placed on KEGG's reference pathway by orthology. The organism may not use every step.

Reaction sequence 1:
(1) D-Fructose 6-phosphate <=> D-Mannose 6-phosphate. D-Mannose 6-phosphate <=> D-Fructose 6-phosphate (R00772, EC 5.3.1.8). Catalysed by mannose-1-phosphate guanylyltransferase / mannose-6-phosphate isomerase: Bind_1192, Bind_2642.
(2) D-Mannose 6-phosphate <=> D-Mannose 1-phosphate (R01818, EC 5.4.2.8). Catalysed by phosphomannomutase / phosphoglucomutase: Bind_3580.
(3) D-Mannose 1-phosphate => GDP-mannose. GTP + D-Mannose 1-phosphate <=> Diphosphate + GDP-mannose (R00885, EC 2.7.7.13). Catalysed by mannose-1-phosphate guanylyltransferase / mannose-6-phosphate isomerase: Bind_1192, Bind_2642.

Further reactions:
  D-Fructose => D-Fructose 6-phosphate. ATP + D-Fructose <=> ADP + D-Fructose 6-phosphate (R00760, EC 2.7.1.4). Catalysed by fructokinase: Bind_2866.
  D-Fructose 1,6-bisphosphate => D-Fructose 6-phosphate. D-Fructose 1,6-bisphosphate + H2O <=> D-Fructose 6-phosphate + Orthophosphate (R00762, EC 3.1.3.11). Catalysed by fructose-1,6-bisphosphatase II / sedoheptulose-1,7-bisphosphatase: Bind_1388.
  D-Fructose 1,6-bisphosphate <=> D-Glyceraldehyde 3-phosphate. D-Fructose 1,6-bisphosphate <=> Glycerone phosphate + D-Glyceraldehyde 3-phosphate (R01068, EC 4.1.2.13). Catalysed by fructose-bisphosphate aldolase, class I: Bind_3466.
  D-Glyceraldehyde 3-phosphate <=> Glycerone phosphate (R01015, EC 5.3.1.1). Catalysed by triosephosphate isomerase (TIM): Bind_1450.
  D-Fructose 1-phosphate <=> Glycerone phosphate + D-Glyceraldehyde (R02568, EC 4.1.2.13). Catalysed by fructose-bisphosphate aldolase, class I: Bind_3466.
  D-Mannose => D-Mannose 6-phosphate. Protein N(pi)-phospho-L-histidine + D-Mannose <=> Protein histidine + D-Mannose 6-phosphate (R02630, EC 2.7.1.191). Catalysed by mannose PTS system EIIA component: Bind_2738.
  GDP-mannose => GDP-D-mannuronate. GDP-mannose + H2O + 2 NAD+ <=> GDP-D-mannuronate + 2 NADH + 2 H+ (R00880, EC 1.1.1.132). Catalysed by GDP-mannose 6-dehydrogenase: Bind_3885.
  Fructan => D-Fructose. Fructan(n+1) + H2O <=> D-Fructose + Fructan(n) (R00879, EC 3.2.1.80). Catalysed by fructan beta-fructosidase: Bind_2020.
  L-Fuculose 1-phosphate => (S)-Lactaldehyde + Glycerone phosphate. L-Fuculose 1-phosphate <=> Glycerone phosphate + (S)-Lactaldehyde (R02262, EC 4.1.2.17). Catalysed by L-fuculose-phosphate aldolase: Bind_1036.
  alpha-L-Fucopyranose <=> beta-L-Fucopyranose (R10764, EC 5.1.3.29). Catalysed by L-fucose mutarotase: Bind_2865.
  Mannitol <=> D-Fructose. Mannitol + NAD+ <=> D-Fructose + NADH + H+ (R00868, EC 1.1.1.67). Catalysed by mannitol 2-dehydrogenase: Bind_2459, Bind_3797.

Name of this pathway: Fructose and mannose metabolism - Beijerinckia indica
KEGG pathway bid00051
Class: Metabolism > Carbohydrate metabolism

Modules complete in this genome:
  GDP-Man biosynthesis, Fru-6P => GDP-Man (M01000)
